S-adenosyl-L-methionine biosynthesis in Georgenia satyanarayanai

Class: Amino-acid biosynthesis. Proteins placed by automatic annotation (unreviewed entries).

Sub-pathway: S-adenosyl-L-methionine from L-methionine
Step 1 of 1: methionine adenosyltransferase (EC 2.5.1.6). Genes: metK (SAMN05216184_101787, A0A2Y8ZYD7)
  L-methionine + ATP + H2O = S-adenosyl-L-methionine + phosphate + diphosphate [RHEA:21080]
